L-arginine biosynthesis in Nostocoides jenkinsii Ben 74

Class: Amino-acid biosynthesis. Proteins placed by automatic annotation (unreviewed entries).

Sub-pathway: N(2)-acetyl-L-ornithine from L-glutamate
Step 1 of 4: amino-acid N-acetyltransferase (EC 2.3.1.1). Genes: argA (BN13_110006, A0A077M4W8)
  L-glutamate + acetyl-CoA = N-acetyl-L-glutamate + CoA + H(+) [RHEA:24292]
Step 1 of 4: amino-acid N-acetyltransferase (EC 2.3.1.1); glutamate N-acetyltransferase (EC 2.3.1.35). Genes: argJ (BN13_1240002, A0A077MAP3)
  L-glutamate + acetyl-CoA = N-acetyl-L-glutamate + CoA + H(+) [RHEA:24292]
  N(2)-acetyl-L-ornithine + L-glutamate = N-acetyl-L-glutamate + L-ornithine [RHEA:15349]
Step 2 of 4: acetylglutamate kinase (EC 2.7.2.8). Genes: argB (BN13_1240003, A0A077M5F4)
  N-acetyl-L-glutamate + ATP = N-acetyl-L-glutamyl 5-phosphate + ADP [RHEA:14629]
Step 3 of 4: N-acetyl-gamma-glutamyl-phosphate reductase (EC 1.2.1.38). Genes: argC (BN13_1240001, A0A077MAH5)
  N-acetyl-L-glutamate 5-semialdehyde + phosphate + NADP(+) = N-acetyl-L-glutamyl 5-phosphate + NADPH + H(+) [RHEA:21588]
Step 4 of 4: acetylornithine transaminase (EC 2.6.1.11). Genes: argD (BN13_1240004, A0A077M7J9)
  N(2)-acetyl-L-ornithine + 2-oxoglutarate = N-acetyl-L-glutamate 5-semialdehyde + L-glutamate [RHEA:18049]

Sub-pathway: carbamoyl phosphate from bicarbonate
Step 1 of 1: carbamoyl-phosphate synthase (glutamine-hydrolyzing) (EC 6.3.5.5). Genes: carA (BN13_220002, A0A077MD85)
  hydrogencarbonate + L-glutamine + 2 ATP + H2O = carbamoyl phosphate + L-glutamate + 2 ADP + phosphate + 2 H(+) [RHEA:18633]
  L-glutamine + H2O = L-glutamate + NH4(+) [RHEA:15889]

Sub-pathway: L-arginine from L-ornithine and carbamoyl phosphate
Step 2 of 3: argininosuccinate synthase (EC 6.3.4.5). Genes: argG (BN13_1030007, A0A077M2X7)
  L-citrulline + L-aspartate + ATP = 2-(N(omega)-L-arginino)succinate + AMP + diphosphate + H(+) [RHEA:10932]
Step 3 of 3: argininosuccinate lyase (EC 4.3.2.1). Genes: argH (BN13_1240007, A0A077MAP8)
  2-(N(omega)-L-arginino)succinate = fumarate + L-arginine [RHEA:24020]

Not placed at a step:
Other members. Genes: argR (BN13_1240006, A0A077MAI1)
